FAD biosynthesis in Cryobacterium ruanii

Class: Cofactor biosynthesis. Proteins placed by automatic annotation (unreviewed entries).

Sub-pathway: FAD from FMN
Step 1 of 1: FAD synthase (EC 2.7.7.2); riboflavin kinase (EC 2.7.1.26). Genes: E3T47_14845 (A0A4R9ALU5)
  FMN + ATP + H(+) = FAD + diphosphate [RHEA:17237]
  riboflavin + ATP = FMN + ADP + H(+) [RHEA:14357]
